Organism: Duganella aquatilis. Proteins placed by automatic annotation (unreviewed entries).

Member: phosphatidylglycerol--prolipoprotein diacylglyceryl transferase (EC 2.5.1.145). Genes: lgt (GJ698_03595, A0A844CS92)
  L-cysteinyl-[prolipoprotein] + a 1,2-diacyl-sn-glycero-3-phospho-(1'-sn-glycerol) = an S-1,2-diacyl-sn-glyceryl-L-cysteinyl-[prolipoprotein] + sn-glycerol 1-phosphate + H(+) [RHEA:56712]

Pathway: lipoprotein biosynthesis (diacylglyceryl transfer) (protein modification) in Duganella aquatilis.
